One subsystem of EMBL GEMs Agrobacterium albertimagni AOL15, a genome-scale metabolic model of Agrobacterium albertimagni AOL15: 41 reactions and 43 genes.
The model file names no subsystems; reactions are grouped by the subsystem or pathway that their identifiers have in BiGG, VMH, KEGG or MetaCyc, so a group may be only a fragment of its pathway.

reaction | equation | compartment | EC | gene rule | PMID
Calcium (Ca+2) transport out via proton antiport (periplasm) | Calcium [cytosol] + H+ [periplasm] => H+ [cytosol] + Calcium [periplasm] | several | - | WP_006725570.1 | -
Calcium / sodium antiporter (1:1) | Calcium [cytosol] + Sodium [periplasm] <=> Sodium [cytosol] + Calcium [periplasm] | several | - | WP_006727434.1 | -
Chloride transport out via proton antiport (2:1) (periplasm) | H+ [cytosol] + 2 Chloride [periplasm] => 2 Chloride [cytosol] + H+ [periplasm] | several | - | - | -
Cuprous Oxidase (Cu+1) | 4 Cu+ + 4 H+ + O2 => 4 Cu2+ + 2 H2O | periplasm | 1.16.3 | WP_083872953.1 | -
Copper transport in via permease (no H+) | Cu2+ [periplasm] => Cu2+ [cytosol] | several | - | - | -
Copper (Cu+2) ABC transporter (periplasm) | ATP [cytosol] + Cu2+ [cytosol] + H2O [cytosol] => ADP [cytosol] + H+ [cytosol] + Phosphate [cytosol] + Cu2+ [periplasm] | several | 3.6.3.4 | WP_040299951.1 | -
FMNH2-dependent monooxygenase | Reduced FMN + Isethionic acid + O2 => FMN + Glycolaldehyde + H+ + H2O + Sulfite | cytosol | 1.14.14.5 | WP_006724857.1 | -
FMNH2-dependent monooxygenase (methanesulfonate) | Reduced FMN + Methanesulfonate + O2 => Formaldehyde + FMN + H+ + H2O + Sulfite | cytosol | 1.14.14.5 | WP_006724857.1 | -
FMNH2-dependent monooxygenase (ethanesulfonate) | Ethanesulfonate + Reduced FMN + O2 => Acetaldehyde + FMN + H+ + H2O + Sulfite | cytosol | - | WP_006724857.1 | -
FMNH2-dependent monooxygenase (butanesulfonate) | Butanesulfonate + Reduced FMN + O2 => Butanal + FMN + H+ + H2O + Sulfite | cytosol | 1.14.14.5 | WP_006724857.1 | -
FMNH2-dependent monooxygenase (sulfoacetate) | Reduced FMN + O2 + Sulfoacetate => FMN + Glyoxylate + H+ + H2O + Sulfite | cytosol | - | WP_006724857.1 | -
Fe-enterobactin transport via ABC system (periplasm) | ATP [cytosol] + H2O [cytosol] + Fe-enterobactin [periplasm] => ADP [cytosol] + Fe-enterobactin [cytosol] + H+ [cytosol] + Phosphate [cytosol] | several | 3.6.3.34 | WP_006726454.1 and WP_006726457.1 and WP_040300101.1 and WP_040300165.1 | -
Fe-enterobactin reduction (Fe(III)-unloading) | FADH2 + 2 Fe-enterobactin => 2 Enterochelin + FAD + 2 Fe2+ + 2 H+ | cytosol | - | - | -
Iron (Fe+2) transport out via proton antiport (periplasm) | Fe2+ [cytosol] + H+ [periplasm] => H+ [cytosol] + Fe2+ [periplasm] | several | - | WP_006725681.1 | -
Iron (II) transport via ABC system (periplasm) | ATP [cytosol] + H2O [cytosol] + Fe2+ [periplasm] => ADP [cytosol] + Fe2+ [cytosol] + H+ [cytosol] + Phosphate [cytosol] | several | - | WP_006724339.1 or WP_006725603.1 | -
Ferroxidase | 4 Fe2+ + 4 H+ + O2 => 4 Fe3+ + 2 H2O | periplasm | 1.16.3.1 | WP_083872953.1 | -
Iron (III) transport via ABC system (periplasm to cytoplasm) | ATP [cytosol] + H2O [cytosol] + Fe3+ [periplasm] => ADP [cytosol] + Fe3+ [cytosol] + H+ [cytosol] + Phosphate [cytosol] | several | 3.6.3.30 | WP_006724068.1 and WP_006726427.1 and WP_006726440.1 | -
Enterochelin transport (secretion periplasm) | Enterochelin [periplasm] + H+ [periplasm] => H+ [cytosol] + Enterochelin [extracellular space] | several | - | - | -
Magnesium (+2) transport in via diffusion | Magnesium [periplasm] => Magnesium [cytosol] | several | - | WP_006726629.1 or WP_006727188.1 | -
Magnesium (Mg+2) ABC transporter (ubtake, periplasm) | ATP [cytosol] + H2O [cytosol] + Magnesium [periplasm] => ADP [cytosol] + H+ [cytosol] + Magnesium [cytosol] + Phosphate [cytosol] | several | 3.6.3.2 | WP_006728160.1 | -
Molybdate transport via ABC system (periplasm) | ATP [cytosol] + H2O [cytosol] + Molybdate [periplasm] => ADP [cytosol] + H+ [cytosol] + Molybdate [cytosol] + Phosphate [cytosol] | several | 3.6.3.29 | (WP_006724628.1 and WP_006726686.1 and WP_006726687.1) or (WP_006726686.1 and WP_006726687.1 and WP_006726688.1) or (WP_006724559.1 and WP_006724560.1 and WP_006724561.1 and WP_006724562.1) or (WP_006724559.1 and WP_006724560.1 and WP_006724561.1 and WP_006727110.1) | -
Sodium transport out via proton antiport (cytoplasm to periplasm) | Sodium [cytosol] + H+ [periplasm] => H+ [cytosol] + Sodium [periplasm] | several | - | WP_006725570.1 or WP_006726055.1 or WP_006726132.1 or WP_006726848.1 | -
Ammonia reversible transport (periplasm) | Ammonium [periplasm] <=> Ammonium [cytosol] | several | - | WP_006724295.1 (can also be spontaneous) | -
O2 transport via diffusion (periplasm) | O2 [periplasm] <=> O2 [cytosol] | several | - | none (spontaneous) | -
Salmochelin S4 Fe III transport via ABC system periplasm | ATP [cytosol] + H2O [cytosol] + Salmochelin-S4-Fe-III [periplasm] => ADP [cytosol] + H+ [cytosol] + Phosphate [cytosol] + Salmochelin-S4-Fe-III [cytosol] | several | - | WP_006726454.1 and WP_006726457.1 and WP_040300101.1 and WP_040300165.1 | -
Salmochelin S4 Fe III reduction Fe III unloading | FADH2 + 2 Salmochelin-S4-Fe-III => FAD + 2 Fe2+ + 2 H+ + 2 Salmochelin-S4 | cytosol | - | - | -
Salmochelin S4 transport secretion periplasm | H+ [periplasm] + Salmochelin-S4 [periplasm] => H+ [cytosol] + Salmochelin-S4 [extracellular space] | several | - | - | -
Sulfate transport via ABC system (periplasm) | ATP [cytosol] + H2O [cytosol] + Sulfate [periplasm] => ADP [cytosol] + H+ [cytosol] + Phosphate [cytosol] + Sulfate [cytosol] | several | 3.6.3.25 | (WP_006724628.1 and WP_006726686.1 and WP_006726687.1) or (WP_006726686.1 and WP_006726687.1 and WP_006726688.1) or (WP_006724559.1 and WP_006724560.1 and WP_006724561.1 and WP_006724562.1) or (WP_006724559.1 and WP_006724560.1 and WP_006724561.1 and WP_006727110.1) or (WP_006724559.1 and WP_006724560.1 and WP_006727110.1 and WP_006728769.1) | -
Thiosulfate transport via ABC system (periplasm) | ATP [cytosol] + H2O [cytosol] + Thiosulfate [periplasm] => ADP [cytosol] + H+ [cytosol] + Phosphate [cytosol] + Thiosulfate [cytosol] | several | 3.6.3.25 | (WP_006724559.1 and WP_006724560.1 and WP_006724561.1 and WP_006724562.1) or (WP_006724559.1 and WP_006724560.1 and WP_006724561.1 and WP_006727110.1) or (WP_006724559.1 and WP_006724560.1 and WP_006727110.1 and WP_006728769.1) | -
Cadmium (Cd+2) transport out via proton antiport (periplasm) | Cadmium [cytosol] + H+ [periplasm] => H+ [cytosol] + Cadmium [periplasm] | several | - | WP_006724582.1 or WP_006725681.1 or WP_006726679.1 | -
Cadmium (+2) transport in via permease (no H+) | Cadmium [periplasm] => Cadmium [cytosol] | several | - | - | -
Cobalt (Co+2) transport out via proton antiport (periplasm) | Co2+ [cytosol] + H+ [periplasm] => H+ [cytosol] + Co2+ [periplasm] | several | - | WP_006724582.1 or WP_006725681.1 or WP_006726679.1 | -
Cobalt transport in via permease (no H+) | Co2+ [periplasm] => Co2+ [cytosol] | several | - | WP_006726629.1 or WP_006727188.1 | -
Potassium transport in via proton symport (periplasm) | H+ [periplasm] + Potassium [periplasm] => H+ [cytosol] + Potassium [cytosol] | several | - | WP_006726630.1 | -
Potassium transport out via proton antiport (periplasm) | Potassium [cytosol] + H+ [periplasm] => H+ [cytosol] + Potassium [periplasm] | several | - | WP_006725570.1 or WP_006726055.1 or WP_006726132.1 or WP_083872915.1 | -
Manganese (Mn+2) transport out via proton antiport (periplasm) | Mn2+ [cytosol] + H+ [periplasm] => H+ [cytosol] + Mn2+ [periplasm] | several | - | WP_006724582.1 or WP_006725681.1 or WP_006726679.1 | -
Manganese Mn2 transport via ABC system periplasm | ATP [cytosol] + H2O [cytosol] + Mn2+ [periplasm] => ADP [cytosol] + H+ [cytosol] + Mn2+ [cytosol] + Phosphate [cytosol] | several | 3.6.3.35 | WP_006727005.1 and WP_006727007.1 and WP_006727008.1 and WP_040300341.1 | -
Nickle (Ni+2) transport out via proton antiport (periplasm) | Nickel [cytosol] + H+ [periplasm] => H+ [cytosol] + Nickel [periplasm] | several | - | WP_006724582.1 or WP_006725681.1 or WP_006726679.1 | -
Nickel (+2) transport in via permease (no H+) | Nickel [periplasm] => Nickel [cytosol] | several | - | WP_006726629.1 or WP_006727188.1 | -
Zinc (Zn+2) transport out via proton antiport (periplasm) | Zinc [cytosol] + H+ [periplasm] => H+ [cytosol] + Zinc [periplasm] | several | - | WP_006724582.1 or WP_006725681.1 or WP_006726679.1 | -
Zinc (Zn+2) transport via ABC system (periplasm) | ATP [cytosol] + H2O [cytosol] + Zinc [periplasm] => ADP [cytosol] + H+ [cytosol] + Phosphate [cytosol] + Zinc [cytosol] | several | 3.6.3.5 | WP_006728450.1 and WP_040300880.1 and WP_040300899.1 | -

Genes: WP_006725570.1, WP_006727434.1, WP_006724582.1, WP_006725681.1, WP_006726679.1, WP_006726629.1, WP_006727188.1, WP_083872953.1, WP_040299951.1, WP_006724857.1, WP_006724339.1, WP_006725603.1, WP_006724068.1, WP_006726427.1, WP_006726440.1, WP_006726454.1, WP_006726457.1, WP_040300101.1, WP_040300165.1, WP_006726630.1, WP_006726055.1, WP_006726132.1, WP_083872915.1, WP_006728160.1, WP_006727005.1, WP_006727007.1, WP_006727008.1, WP_040300341.1, WP_006724628.1, WP_006726686.1, WP_006726687.1, WP_006726688.1, WP_006724559.1, WP_006724560.1, WP_006724561.1, WP_006724562.1, WP_006727110.1, WP_006726848.1, WP_006724295.1, WP_006728769.1, WP_006728450.1, WP_040300880.1, WP_040300899.1

Subsystem: Inorganic Ion Transport and Metabolism